# O-Antigen repeat unit biosynthesis - Klebsiella sp. CTHL.F3a
KEGG pathway klc00542
Organism: Klebsiella sp. CTHL.F3a (Prokaryotes > Bacteria > Enterobacteria > Klebsiella)
Genes are placed on KEGG's reference pathway by orthology. The organism may not use every step.
Class: Metabolism > Glycan biosynthesis and metabolism

## Genes
wecA (K7H21_26990): UDP-N-acetylglucosamine--undecaprenyl-phosphate N-acetylglucosaminephosphotransferase [K02851; EC 2.7.8.33, 2.7.8.35]
